1907662.33 (emmamglass/ProbioticsAndWomensHealth): Lipoic acid metabolism
Organism: Raoultibacter timonensis
3 reactions and 2 genes.
The model file names no subsystems; reactions are grouped by the subsystem or pathway that their identifiers have in BiGG, VMH, KEGG or MetaCyc, so a group may be only a fragment of its pathway.
The model names genes by KEGG entries, such as pcre:NCTC12858_00622. These are probably homologs, not this organism's own genes.

reaction | equation | compartment | EC | gene rule | PMID
rxn07580_c: octanoyl-[acp]:protein N6-octanoyltransferase | Apoprotein + Octanoyl-ACP <=> Protein N6-(octanoyl)lysine + H+ + ACP | cytosol | 2.3.1.181 | pcre:NCTC12858_00622 | -
rxn15699_c: ATP:lipoate adenylyltransferase | (R)-Lipoic acid + ATP => PPi + Lipoyl-AMP | cytosol | 2.7.7.63 | capr:EQM14_04880 | -
rxn07585_c: rxn07585 | Lipoyl-AMP + Apoprotein <=> Protein N6-(lipoyl)lysine + AMP + 2 H+ | cytosol | 2.7.7.63 | capr:EQM14_04880 | -

Genes: pcre:NCTC12858_00622, capr:EQM14_04880